EMBL GEMs Gemmatimonas phototrophica AP64: Starch and sucrose metabolism
Organism: Gemmatimonas phototrophica AP64
3 reactions and 3 genes.
The model file names no subsystems; reactions are grouped by the subsystem or pathway that their identifiers have in BiGG, VMH, KEGG or MetaCyc, so a group may be only a fragment of its pathway.

reaction | equation | compartment | EC | gene rule | PMID
BGLA: Beta-glucosidase | H2O + Cellobiose → 2 D-Glucose | cytosol | 3.2.1.74 | WP_082821288.1 | -
MALT: Alpha glucosidase | H2O + Maltose → 2 D-Glucose | cytosol | 3.2.1.20 | WP_026849339.1 | -
TREHe: Alpha,alpha-trehalase | H2O + Trehalose → 2 D-Glucose | extracellular space | 3.2.1.28 | WP_026849347.1 | -

Genes: WP_082821288.1, WP_026849339.1, WP_026849347.1